A KEGG organism pathway
Organism: Ketobacter alkanivorans (Prokaryotes > Bacteria > other Gammaproteobacteria > Ketobacter)
Genes are placed on KEGG's reference pathway by orthology. The organism may not use every step.

## Reactions
  UDP-N-acetyl-alpha-D-glucosamine => UDP-N-acetyl-3-(1-carboxyvinyl)-D-glucosamine. Phosphoenolpyruvate + UDP-N-acetyl-alpha-D-glucosamine <=> UDP-N-acetyl-3-(1-carboxyvinyl)-D-glucosamine + Orthophosphate (R00660, EC 2.5.1.7). Catalysed by UDP-N-acetylglucosamine 1-carboxyvinyltransferase: murA (Kalk_17250).
  UDP-N-acetyl-3-(1-carboxyvinyl)-D-glucosamine => UDP-N-acetylmuramate. UDP-N-acetylmuramate + NAD+ <=> UDP-N-acetyl-3-(1-carboxyvinyl)-D-glucosamine + NADH + H+ (R03191, EC 1.3.1.98). Catalysed by UDP-N-acetylmuramate dehydrogenase: Kalk_20255.
  UDP-N-acetylmuramate => UDP-N-acetylmuramoyl-L-alanine. ATP + UDP-N-acetylmuramate + L-Alanine <=> ADP + Orthophosphate + UDP-N-acetylmuramoyl-L-alanine (R03193, EC 6.3.2.8). Catalysed by UDP-N-acetylmuramate--alanine ligase: Kalk_17425.
  UDP-N-acetylmuramoyl-L-alanine => UDP-N-acetylmuramoyl-L-alanyl-D-glutamate. ATP + UDP-N-acetylmuramoyl-L-alanine + D-Glutamate <=> ADP + Orthophosphate + UDP-N-acetylmuramoyl-L-alanyl-D-glutamate (R02783, EC 6.3.2.9). Catalysed by UDP-N-acetylmuramoylalanine--D-glutamate ligase: Kalk_17410.
  UDP-N-acetylmuramoyl-L-alanyl-gamma-D-glutamyl-L-lysine + D-Alanyl-D-alanine => UDPMurNAc(oyl-L-Ala-D-gamma-Glu-L-Lys-D-Ala-D-Ala). ATP + UDP-N-acetylmuramoyl-L-alanyl-gamma-D-glutamyl-L-lysine + D-Alanyl-D-alanine <=> ADP + Orthophosphate + UDPMurNAc(oyl-L-Ala-D-gamma-Glu-L-Lys-D-Ala-D-Ala) (R04573, EC 6.3.2.10). Catalysed by UDP-N-acetylmuramoyl-tripeptide--D-alanyl-D-alanine ligase: Kalk_17400.
  UDPMurNAc(oyl-L-Ala-D-gamma-Glu-L-Lys-D-Ala-D-Ala) + di-trans,poly-cis-Undecaprenyl phosphate => MurAc(oyl-L-Ala-D-gamma-Glu-L-Lys-D-Ala-D-Ala)-diphospho-undecaprenol. UDPMurNAc(oyl-L-Ala-D-gamma-Glu-L-Lys-D-Ala-D-Ala) + di-trans,poly-cis-Undecaprenyl phosphate <=> UMP + MurAc(oyl-L-Ala-D-gamma-Glu-L-Lys-D-Ala-D-Ala)-diphospho-undecaprenol (R05629, EC 2.7.8.13). Catalysed by phospho-N-acetylmuramoyl-pentapeptide-transferase: Kalk_17405.
  MurAc(oyl-L-Ala-D-gamma-Glu-L-Lys-D-Ala-D-Ala)-diphospho-undecaprenol => Undecaprenyl-diphospho-N-acetylmuramoyl-(N-acetylglucosamine)-L-alanyl-gamma-D-glutamyl-L-lysyl-D-alanyl-D-alanine. MurAc(oyl-L-Ala-D-gamma-Glu-L-Lys-D-Ala-D-Ala)-diphospho-undecaprenol + UDP-N-acetyl-alpha-D-glucosamine <=> Undecaprenyl-diphospho-N-acetylmuramoyl-(N-acetylglucosamine)-L-alanyl-gamma-D-glutamyl-L-lysyl-D-alanyl-D-alanine + UDP (R05662, EC 2.4.1.227). Catalysed by UDP-N-acetylglucosamine--N-acetylmuramyl-(pentapeptide) pyrophosphoryl-undecaprenol N-acetylglucosamine transferase: murG (Kalk_17420).
  UDP-N-acetylmuramoyl-L-alanyl-D-glutamate => UDP-N-acetylmuramoyl-L-alanyl-gamma-D-glutamyl-meso-2,6-diaminopimelate. ATP + UDP-N-acetylmuramoyl-L-alanyl-D-glutamate + meso-2,6-Diaminoheptanedioate <=> ADP + Orthophosphate + UDP-N-acetylmuramoyl-L-alanyl-gamma-D-glutamyl-meso-2,6-diaminopimelate (R02788, EC 6.3.2.13). Catalysed by UDP-N-acetylmuramoyl-L-alanyl-D-glutamate--2,6-diaminopimelate ligase: Kalk_17395.
  UDP-N-acetylmuramoyl-L-alanyl-gamma-D-glutamyl-meso-2,6-diaminopimelate + D-Alanyl-D-alanine => UDP-N-acetylmuramoyl-L-alanyl-D-glutamyl-6-carboxy-L-lysyl-D-alanyl-D-alanine. ATP + UDP-N-acetylmuramoyl-L-alanyl-gamma-D-glutamyl-meso-2,6-diaminopimelate + D-Alanyl-D-alanine <=> ADP + Orthophosphate + UDP-N-acetylmuramoyl-L-alanyl-D-glutamyl-6-carboxy-L-lysyl-D-alanyl-D-alanine (R04617, EC 6.3.2.10). Catalysed by UDP-N-acetylmuramoyl-tripeptide--D-alanyl-D-alanine ligase: Kalk_17400.
  UDP-N-acetylmuramoyl-L-alanyl-D-glutamyl-6-carboxy-L-lysyl-D-alanyl-D-alanine + di-trans,poly-cis-Undecaprenyl phosphate => Undecaprenyl-diphospho-N-acetylmuramoyl-L-alanyl-D-glutamyl-meso-2,6-diaminopimeloyl-D-alanyl-D-alanine. UDP-N-acetylmuramoyl-L-alanyl-D-glutamyl-6-carboxy-L-lysyl-D-alanyl-D-alanine + di-trans,poly-cis-Undecaprenyl phosphate <=> UMP + Undecaprenyl-diphospho-N-acetylmuramoyl-L-alanyl-D-glutamyl-meso-2,6-diaminopimeloyl-D-alanyl-D-alanine (R05630, EC 2.7.8.13). Catalysed by phospho-N-acetylmuramoyl-pentapeptide-transferase: Kalk_17405.
  Undecaprenyl-diphospho-N-acetylmuramoyl-L-alanyl-D-glutamyl-meso-2,6-diaminopimeloyl-D-alanyl-D-alanine => Undecaprenyl-diphospho-N-acetylmuramoyl-(N-acetylglucosamine)-L-alanyl-D-glutamyl-meso-2,6-diaminopimeloyl-D-alanyl-D-alanine. Undecaprenyl-diphospho-N-acetylmuramoyl-L-alanyl-D-glutamyl-meso-2,6-diaminopimeloyl-D-alanyl-D-alanine + UDP-N-acetyl-alpha-D-glucosamine <=> Undecaprenyl-diphospho-N-acetylmuramoyl-(N-acetylglucosamine)-L-alanyl-D-glutamyl-meso-2,6-diaminopimeloyl-D-alanyl-D-alanine + UDP (R05032, EC 2.4.1.227). Catalysed by UDP-N-acetylglucosamine--N-acetylmuramyl-(pentapeptide) pyrophosphoryl-undecaprenol N-acetylglucosamine transferase: murG.
  UDP-N-acetyl-3-(1-carboxyvinyl)-D-glucosamine => UDP-N-acetylmuramate. UDP-N-acetylmuramate + NADP+ <=> UDP-N-acetyl-3-(1-carboxyvinyl)-D-glucosamine + NADPH + H+ (R03192, EC 1.3.1.98). Catalysed by UDP-N-acetylmuramate dehydrogenase: Kalk_20255.
  D-Alanine <=> D-Alanyl-D-alanine. ATP + 2 D-Alanine <=> ADP + Orthophosphate + D-Alanyl-D-alanine (R01150, EC 6.3.2.4). Catalysed by D-alanine-D-alanine ligase: Kalk_17430.
  trans,trans-Farnesyl diphosphate => di-trans,poly-cis-Undecaprenyl diphosphate. trans,trans-Farnesyl diphosphate + 8 Isopentenyl diphosphate <=> di-trans,poly-cis-Undecaprenyl diphosphate + 8 Diphosphate (R06447, EC 2.5.1.31). Catalysed by undecaprenyl diphosphate synthase: uppS (Kalk_04570).
  di-trans,poly-cis-Undecaprenyl diphosphate => di-trans,poly-cis-Undecaprenyl phosphate. di-trans,poly-cis-Undecaprenyl diphosphate + H2O <=> di-trans,poly-cis-Undecaprenyl phosphate + Orthophosphate (R05627, EC 3.6.1.27). Catalysed by undecaprenyl-diphosphatase: Kalk_04415; undecaprenyl-diphosphatase: Kalk_16590.

## Other genes on the map
  Kalk_15630: peptidase [K05366; EC 2.4.99.28, 3.4.16.4]
  mrcB (Kalk_16375): penicillin-binding protein 1B [K05365; EC 2.4.99.28, 3.4.16.4]
  ftsW (Kalk_17415): putative lipid II flippase FtsW [K03588; EC 2.4.99.28]
  Kalk_16230: rod shape-determining protein RodA [K05837; EC 2.4.99.28]
  mrdA (Kalk_16235): penicillin-binding protein 2 [K05515; EC 3.4.16.4]
  Kalk_17390: cell division protein [K03587; EC 3.4.16.4]
  Kalk_16215: serine-type D-Ala-D-Ala carboxypeptidase [K07258; EC 3.4.16.4]

This pathway is Peptidoglycan biosynthesis - Ketobacter alkanivorans.
KEGG pathway kak00550
Class: Metabolism > Glycan biosynthesis and metabolism
